A KEGG organism pathway
Organism: Tritonibacter scottomollicae (Prokaryotes > Bacteria > Alphaproteobacteria > Tritonibacter)
The steps and any description are KEGG's general ones. This genome's genes are matched to them by orthology.

[Reactions]
* 5-Carboxy-2-pentenoyl-CoA => (3S)-3-Hydroxyadipyl-CoA. 5-Carboxy-2-pentenoyl-CoA + H2O <=> (3S)-3-Hydroxyadipyl-CoA (R06942, EC 4.2.1.17). Catalysed by 3-hydroxyacyl-CoA dehydrogenase / enoyl-CoA hydratase / 3-hydroxybutyryl-CoA epimerase: R1T40_07460.
* (3S)-3-Hydroxyadipyl-CoA => 3-Oxoadipyl-CoA. (3S)-3-Hydroxyadipyl-CoA + NAD+ <=> 3-Oxoadipyl-CoA + NADH + H+ (R06941, EC 1.1.1.35). Catalysed by 3-hydroxyacyl-CoA dehydrogenase / enoyl-CoA hydratase / 3-hydroxybutyryl-CoA epimerase: R1T40_07460.
* Cyclohexane => Cyclohexanol. Cyclohexane + Oxygen + NADH + H+ <=> Cyclohexanol + NAD+ + H2O (R06945, EC 1.14.15.3). Catalysed by alkane 1-monooxygenase: R1T40_15500.

Name of this pathway: Caprolactam degradation - Tritonibacter scottomollicae
KEGG pathway tsco00930
Class: Metabolism > Xenobiotics biodegradation and metabolism
